Organism: Neotamlana nanhaiensis. Proteins placed by automatic annotation (unreviewed entries).

Member: 3-hydroxyacyl-CoA dehydrogenase (EC 1.1.1.35). Genes: PK35_05500 (A0A0D7W2Q9)
  a (3S)-3-hydroxyacyl-CoA + NAD(+) = a 3-oxoacyl-CoA + NADH + H(+) [RHEA:22432]

Pathway: fatty acid beta-oxidation (lipid metabolism) in Neotamlana nanhaiensis.
